Murein Biosynthesis in Corynebacterium oculi NML 130210
Subsystem of EMBL GEMs Corynebacterium oculi NML 130210, a genome-scale metabolic model of Corynebacterium oculi NML 130210. It holds 3 reactions and 2 genes.
The model file names no subsystems; reactions are grouped by the subsystem or pathway that their identifiers have in BiGG, VMH, KEGG or MetaCyc, so a group may be only a fragment of its pathway.

reaction | equation | compartment | EC | gene rule | PMID
Murein polymerizing transglycosylase | 2 Undecaprenyl-diphospho-N-acetylmuramoyl-(N-acetylglucosamine)-L-ala-D-glu-meso-2,6-diaminopimeloyl-D-ala-D-ala [cytosol] → 2 H+ [cytosol] + 2 Undecaprenyl diphosphate [cytosol] + Two linked disacharide pentapeptide murein units (uncrosslinked, middle of chain) [periplasm] | several | - | WP_055122606.1 | -
Murein crosslinking transpeptidase 1A:(A2pm->D-ala) (periplasm) | Two linked disacharide pentapeptide murein units (uncrosslinked, middle of chain) → D-Alanine + Two disacharide linked murein units, pentapeptide crosslinked tetrapeptide (A2pm->D-ala) (middle of chain) | periplasm | - | WP_055122535.1 | -
Murein L,D-carboxypeptidase (murein5px4p) (periplasm) | H2O + Two disacharide linked murein units, pentapeptide crosslinked tetrapeptide (A2pm->D-ala) (middle of chain) → D-Alanyl-D-alanine + Two disacharide linked murein units, tripeptide crosslinked tetrapeptide (A2pm->D-ala) (middle of chain) | periplasm | 3.4.17.13 | - | -